A KEGG organism pathway
Organism: Buteo buteo (common buzzard) (Eukaryotes > Animals > Birds > Accipitriformes)
Projected from a reference pathway through KEGG orthologs, so not all of it need apply to this organism.
Only part of this genome's gene assignments is listed here.

[Reaction sequence 1]
1. IMP => N6-(1,2-Dicarboxyethyl)-AMP. GTP + IMP + L-Aspartate <=> GDP + Orthophosphate + N6-(1,2-Dicarboxyethyl)-AMP (R01135, EC 6.3.4.4). Catalysed by adenylosuccinate synthase: ADSS1 (142031894), ADSS2 (142038117).
2. N6-(1,2-Dicarboxyethyl)-AMP => AMP. N6-(1,2-Dicarboxyethyl)-AMP <=> Fumarate + AMP (R01083, EC 4.3.2.2). Catalysed by adenylosuccinate lyase: ADSL (142041755).
3. AMP <=> ADP. ATP + AMP <=> 2 ADP (R00127, EC 2.7.4.3). Catalysed by adenylate kinase: AK2 (142040093); adenylate kinase: AK6 (142027504); adenylate/nucleoside-diphosphate kinase: AK9 (142039899). Alternatively: Nucleoside triphosphate + AMP <=> NDP + ADP (R00333, EC 2.7.4.10). Catalysed by nucleoside-triphosphate--adenylate kinase: AK3 (142027335).
4. ADP <=> ATP. ATP + NDP <=> ADP + Nucleoside triphosphate (R00331, EC 2.7.4.6). Catalysed by nucleoside-diphosphate kinase: NME4 (142025656), NME3 (142025657), NME6 (142029647), NME7 (142033825), 142038730, 142038731; adenylate/nucleoside-diphosphate kinase: AK9.

[Reaction sequence 2]
1. ADP => dADP. dADP + Thioredoxin disulfide + H2O <=> Thioredoxin + ADP (R02017, EC 1.17.4.1). Catalysed by ribonucleoside-diphosphate reductase subunit M1: RRM1 (142041472); ribonucleoside-diphosphate reductase subunit M2: RRM2B (142029226), RRM2 (142041211).
2. dADP <=> dATP. ATP + dADP <=> ADP + dATP (R01137, EC 2.7.4.6). Catalysed by nucleoside-diphosphate kinase: NME4, NME3, NME6, NME7, 142038730, 142038731; adenylate/nucleoside-diphosphate kinase: AK9.
3. New starting compound: GDP => dGDP. dGDP + Thioredoxin disulfide + H2O <=> GDP + Thioredoxin (R02019, EC 1.17.4.1). Catalysed by ribonucleoside-diphosphate reductase subunit M1: RRM1; ribonucleoside-diphosphate reductase subunit M2: RRM2B, RRM2.
4. dGDP <=> dGTP. ATP + dGDP <=> ADP + dGTP (R01857, EC 2.7.4.6). Catalysed by nucleoside-diphosphate kinase: NME4, NME3, NME6, NME7, 142038730, 142038731; adenylate/nucleoside-diphosphate kinase: AK9.
5. New starting compound: CDP => dCDP. dCDP + Thioredoxin disulfide + H2O <=> Thioredoxin + CDP (R02024, EC 1.17.4.1). Catalysed by ribonucleoside-diphosphate reductase subunit M1: RRM1; ribonucleoside-diphosphate reductase subunit M2: RRM2B, RRM2.
6. dCDP => dCTP. ATP + dCDP <=> ADP + dCTP (R02326, EC 2.7.4.6). Catalysed by nucleoside-diphosphate kinase: NME4, NME3, NME6, NME7, 142038730, 142038731; adenylate/nucleoside-diphosphate kinase: AK9.
7. New starting compound: UDP => dUDP. dUDP + Thioredoxin disulfide + H2O <=> Thioredoxin + UDP (R02018, EC 1.17.4.1). Catalysed by ribonucleoside-diphosphate reductase subunit M1: RRM1; ribonucleoside-diphosphate reductase subunit M2: RRM2B, RRM2.
8. dUDP => dUTP. ATP + dUDP <=> ADP + dUTP (R02331, EC 2.7.4.6). Catalysed by nucleoside-diphosphate kinase: NME4, NME3, NME6, NME7, 142038730, 142038731; adenylate/nucleoside-diphosphate kinase: AK9.

[Reaction sequence 3 (genes listed for only part of it)]
1. 5-Phospho-alpha-D-ribose 1-diphosphate + L-Glutamine => 5-Phosphoribosylamine. 5-Phosphoribosylamine + Diphosphate + L-Glutamate <=> L-Glutamine + 5-Phospho-alpha-D-ribose 1-diphosphate + H2O (R01072, EC 2.4.2.14). Catalysed by amidophosphoribosyltransferase: PPAT (142030389).
2. 5-Phosphoribosylamine => 5'-Phosphoribosylglycinamide. ATP + 5-Phosphoribosylamine + Glycine <=> ADP + Orthophosphate + 5'-Phosphoribosylglycinamide (R04144, EC 6.3.4.13). Catalysed by phosphoribosylamine--glycine ligase / phosphoribosylglycinamide formyltransferase / phosphoribosylformylglycinamidine cyclo-ligase: GART (142033654), 142033655.
3. 5'-Phosphoribosylglycinamide => 5'-Phosphoribosyl-N-formylglycinamide. 10-Formyltetrahydrofolate + 5'-Phosphoribosylglycinamide <=> Tetrahydrofolate + 5'-Phosphoribosyl-N-formylglycinamide (R04325, EC 2.1.2.2). Catalysed by phosphoribosylamine--glycine ligase / phosphoribosylglycinamide formyltransferase / phosphoribosylformylglycinamidine cyclo-ligase: GART, 142033655.
4. 5'-Phosphoribosyl-N-formylglycinamide => 2-(Formamido)-N1-(5'-phosphoribosyl)acetamidine. ATP + 5'-Phosphoribosyl-N-formylglycinamide + L-Glutamine + H2O <=> ADP + Orthophosphate + 2-(Formamido)-N1-(5'-phosphoribosyl)acetamidine + L-Glutamate (R04463, EC 6.3.5.3). Catalysed by phosphoribosylformylglycinamidine synthase: PFAS (142037789).
5. 2-(Formamido)-N1-(5'-phosphoribosyl)acetamidine => Aminoimidazole ribotide. ATP + 2-(Formamido)-N1-(5'-phosphoribosyl)acetamidine <=> ADP + Orthophosphate + Aminoimidazole ribotide (R04208, EC 6.3.3.1). Catalysed by phosphoribosylamine--glycine ligase / phosphoribosylglycinamide formyltransferase / phosphoribosylformylglycinamidine cyclo-ligase: GART, 142033655.
6. Aminoimidazole ribotide => 5-Carboxyamino-1-(5-phospho-D-ribosyl)imidazole. Reaction R07404.
7. 5-Carboxyamino-1-(5-phospho-D-ribosyl)imidazole <=> 1-(5-Phospho-D-ribosyl)-5-amino-4-imidazolecarboxylate. Reaction R07405.
8. 1-(5-Phospho-D-ribosyl)-5-amino-4-imidazolecarboxylate <=> 1-(5'-Phosphoribosyl)-5-amino-4-(N-succinocarboxamide)-imidazole. Reaction R04591.
9. 1-(5'-Phosphoribosyl)-5-amino-4-(N-succinocarboxamide)-imidazole <=> 1-(5'-Phosphoribosyl)-5-amino-4-imidazolecarboxamide. 1-(5'-Phosphoribosyl)-5-amino-4-(N-succinocarboxamide)-imidazole <=> Fumarate + 1-(5'-Phosphoribosyl)-5-amino-4-imidazolecarboxamide (R04559, EC 4.3.2.2). Catalysed by adenylosuccinate lyase: ADSL.
10. 1-(5'-Phosphoribosyl)-5-amino-4-imidazolecarboxamide => 1-(5'-Phosphoribosyl)-5-formamido-4-imidazolecarboxamide. 10-Formyltetrahydrofolate + 1-(5'-Phosphoribosyl)-5-amino-4-imidazolecarboxamide <=> Tetrahydrofolate + 1-(5'-Phosphoribosyl)-5-formamido-4-imidazolecarboxamide (R04560, EC 2.1.2.3). Catalysed by phosphoribosylaminoimidazolecarboxamide formyltransferase / IMP cyclohydrolase: ATIC (142031608).
11. 1-(5'-Phosphoribosyl)-5-formamido-4-imidazolecarboxamide <=> IMP. IMP + H2O <=> 1-(5'-Phosphoribosyl)-5-formamido-4-imidazolecarboxamide (R01127, EC 3.5.4.10). Catalysed by phosphoribosylaminoimidazolecarboxamide formyltransferase / IMP cyclohydrolase: ATIC.

[Reaction sequence 4 (genes listed for only part of it)]
1. AMP => IMP. AMP + H2O <=> IMP + Ammonia (R00181, EC 3.5.4.6). Catalysed by AMP deaminase: AMPD3 (142040327), AMPD2 (142043666), AMPD1 (142043970).
2. IMP => Inosine. IMP + H2O <=> Inosine + Orthophosphate (R01126, EC 3.1.3.5). Catalysed by 5'-nucleotidase: NT5C2 (142030322), 142038371, NT5C (142038763), 142039921, NT5C1A (142040102), NT5C1B (142040815), NT5M (142045261); 5'-nucleotidase: NT5E (142039728).
3. From the substrate of step 1: AMP => Adenosine. AMP + H2O <=> Adenosine + Orthophosphate (R00183, EC 3.1.3.5). Catalysed by 5'-nucleotidase: NT5C2, 142038371, NT5C, 142039921, NT5C1A, NT5C1B, NT5M; 5'-nucleotidase: NT5E.
4. Adenosine => Inosine. Adenosine + H2O <=> Inosine + Ammonia (R01560, EC 3.5.4.4). Catalysed by adenosine deaminase: ADA (142025791); adenosine deaminase CECR1: ADA2 (142041941).
5. Inosine <=> Hypoxanthine. Reaction R01863.
6. Hypoxanthine => Xanthine. Hypoxanthine + NAD+ + H2O <=> Xanthine + NADH + H+ (R01768, EC 1.17.1.4). Catalysed by xanthine dehydrogenase/oxidase: XDH (142037862). Alternatively: Hypoxanthine + Oxygen + H2O <=> Xanthine + Hydrogen peroxide (R01769, EC 1.17.3.2). Catalysed by xanthine dehydrogenase/oxidase: XDH.
7. Xanthine => Urate. Xanthine + NAD+ + H2O <=> Urate + NADH + H+ (R02103, EC 1.17.1.4). Catalysed by xanthine dehydrogenase/oxidase: XDH. Alternatively: Xanthine + H2O + Oxygen <=> Urate + Hydrogen peroxide (R02107, EC 1.17.3.2). Catalysed by xanthine dehydrogenase/oxidase: XDH.

[Reaction sequence 5 (genes listed for only part of it)]
1. GMP => Guanosine. GMP + H2O <=> Guanosine + Orthophosphate (R01227, EC 3.1.3.5). Catalysed by 5'-nucleotidase: NT5C2, 142038371, NT5C, 142039921, NT5C1A, NT5C1B, NT5M; 5'-nucleotidase: NT5E.
2. Guanosine <=> Guanine. Reaction R02147.
3. Guanine => Xanthine. Guanine + H2O <=> Xanthine + Ammonia (R01676, EC 3.5.4.3). Catalysed by guanine deaminase: GDA (142027291).
4. Xanthine => Urate. Reaction R02103 (XDH), as in step 7 of reaction sequence 4. Alternatively: Reaction R02107 (XDH), as in step 7 of reaction sequence 4.

[Reaction sequence 6 (genes listed for only part of it)]
1. IMP => Xanthosine 5'-phosphate. Reaction R01130.
2. Xanthosine 5'-phosphate => GMP. ATP + Xanthosine 5'-phosphate + Ammonia <=> AMP + Diphosphate + GMP (R01230, EC 6.3.5.2). Catalysed by GMP synthase (glutamine-hydrolysing): GMPS (142032542). Alternatively: ATP + Xanthosine 5'-phosphate + L-Glutamine + H2O <=> AMP + Diphosphate + GMP + L-Glutamate (R01231, EC 6.3.5.2). Catalysed by GMP synthase (glutamine-hydrolysing): GMPS.
3. GMP <=> GDP. Reaction R00332.
4. GDP <=> GTP. ATP + GDP <=> ADP + GTP (R00330, EC 2.7.4.6). Catalysed by nucleoside-diphosphate kinase: NME4, NME3, NME6, NME7, 142038730, 142038731; adenylate/nucleoside-diphosphate kinase: AK9.

[Further reactions]
* Urate => 5-Hydroxyisourate. Urate + Oxygen + H2O <=> 5-Hydroxyisourate + Hydrogen peroxide (R02106, EC 1.7.3.3). Catalysed by urate oxidase: 142036101.
* D-Ribose 5-phosphate => 5-Phospho-alpha-D-ribose 1-diphosphate. ATP + D-Ribose 5-phosphate <=> AMP + 5-Phospho-alpha-D-ribose 1-diphosphate (R01049, EC 2.7.6.1). Catalysed by ribose-phosphate pyrophosphokinase: PRPS1 (142043018), PRPS2 (142044708).
* 1-(5'-Phosphoribosyl)-5-amino-4-imidazolecarboxamide <=> 5-Amino-4-imidazolecarboxyamide. 1-(5'-Phosphoribosyl)-5-amino-4-imidazolecarboxamide + Diphosphate <=> 5-Amino-4-imidazolecarboxyamide + 5-Phospho-alpha-D-ribose 1-diphosphate (R04378, EC 2.4.2.7). Catalysed by adenine phosphoribosyltransferase: APRT (142036554).
* Hypoxanthine => IMP. IMP + Diphosphate <=> Hypoxanthine + 5-Phospho-alpha-D-ribose 1-diphosphate (R01132, EC 2.4.2.8). Catalysed by hypoxanthine phosphoribosyltransferase: 142036246, HPRT1 (142043077).
* Deoxyadenosine => dAMP. ATP + Deoxyadenosine <=> ADP + dAMP (R02089, EC 2.7.1.76). Catalysed by deoxycitidine/deoxyadenosine/deoxyguanosine kinase: DCK (142036145), 142044406.
* dAMP <=> dADP. ATP + dAMP <=> ADP + dADP (R01547, EC 2.7.4.3). Catalysed by adenylate kinase: AK2; adenylate kinase: AK6; adenylate/nucleoside-diphosphate kinase: AK9.
* dAMP <=> Deoxyadenosine. dAMP + H2O <=> Deoxyadenosine + Orthophosphate (R02088, EC 3.1.3.5, 3.1.3.89). Catalysed by 5'-nucleotidase: NT5C2, 142038371, NT5C, 142039921, NT5C1A, NT5C1B, NT5M; 5'-deoxynucleotidase: HDDC2 (142039861); 5'-nucleotidase: NT5E.
* Deoxyadenosine => Deoxyinosine. Deoxyadenosine + H2O <=> Deoxyinosine + Ammonia (R02556, EC 3.5.4.4). Catalysed by adenosine deaminase: ADA; adenosine deaminase CECR1: ADA2.
* Adenine => 8-Hydroxyadenine. Adenine + NAD+ + H2O <=> 8-Hydroxyadenine + NADH + H+ (R12987, EC 1.17.1.4). Catalysed by xanthine dehydrogenase/oxidase: XDH.
* 8-Hydroxyadenine => 2,8-Dihydroxyadenine. 8-Hydroxyadenine + NAD+ + H2O <=> 2,8-Dihydroxyadenine + NADH + H+ (R12988, EC 1.17.1.4). Catalysed by xanthine dehydrogenase/oxidase: XDH.
* 8-Hydroxyadenine => 2,8-Dihydroxyadenine. 8-Hydroxyadenine + H2O + Oxygen <=> 2,8-Dihydroxyadenine + Hydrogen peroxide (R12990, EC 1.17.3.2). Catalysed by xanthine dehydrogenase/oxidase: XDH.
* Adenine => 8-Hydroxyadenine. Adenine + H2O + Oxygen <=> 8-Hydroxyadenine + Hydrogen peroxide (R12989, EC 1.17.3.2). Catalysed by xanthine dehydrogenase/oxidase: XDH.
* AMP <=> Adenine. AMP + Diphosphate <=> Adenine + 5-Phospho-alpha-D-ribose 1-diphosphate (R00190, EC 2.4.2.7). Catalysed by adenine phosphoribosyltransferase: APRT.
* Adenosine <=> AMP. ATP + Adenosine <=> ADP + AMP (R00185, EC 2.7.1.20). Catalysed by adenosine kinase: ADK (142030138).
* Xanthine => Xanthosine 5'-phosphate. Xanthosine 5'-phosphate + Diphosphate <=> Xanthine + 5-Phospho-alpha-D-ribose 1-diphosphate (R02142, EC 2.4.2.8). Catalysed by hypoxanthine phosphoribosyltransferase: 142036246, HPRT1.
* Xanthosine 5'-phosphate => Xanthosine. Xanthosine 5'-phosphate + H2O <=> Xanthosine + Orthophosphate (R02719, EC 3.1.3.5). Catalysed by 5'-nucleotidase: NT5C2, 142038371, NT5C, 142039921, NT5C1A, NT5C1B, NT5M; 5'-nucleotidase: NT5E.
* ADP => AMP. ADP + H2O <=> AMP + Orthophosphate (R00122, EC 3.6.1.5). Catalysed by apyrase: ENTPD3 (142028663), ENTPD1 (142030258), 142043670, 142043671, ENTPD8 (142043672).
* P1,P4-Bis(5'-adenosyl)tetraphosphate => ATP. P1,P4-Bis(5'-adenosyl)tetraphosphate + H2O <=> ATP + AMP (R00184, EC 3.6.1.17). Catalysed by bis(5'-nucleosidyl)-tetraphosphatase: NUDT2 (142027047).
* ATP => ADP. ATP + H2O <=> ADP + Orthophosphate (R00086, EC 3.6.1.15, 3.6.1.5). Catalysed by apyrase: ENTPD3, ENTPD1, 142043670, 142043671, ENTPD8; nucleoside-triphosphatase: NTPCR (142038157).
* ATP => AMP. ATP + H2O <=> AMP + Diphosphate (R00087, EC 3.6.1.9). Catalysed by ectonucleotide pyrophosphatase/phosphodiesterase family member 1/3: ENPP1 (142034435), ENPP3 (142034957).
* ATP => 3',5'-Cyclic AMP. ATP <=> 3',5'-Cyclic AMP + Diphosphate (R00089, EC 4.6.1.1). Catalysed by adenylate cyclase 1: ADCY1 (142042326); adenylate cyclase 2: ADCY2 (142042503); adenylate cyclase 3: ADCY3 (142040731); adenylate cyclase 5: ADCY5 (142031408); adenylate cyclase 6: ADCY6 (142040986); adenylate cyclase 7: ADCY7 (142036717); adenylate cyclase 8: ADCY8 (142029314); adenylate cyclase 9: ADCY9 (142045574).
* 3',5'-Cyclic AMP => AMP. 3',5'-Cyclic AMP + H2O <=> AMP (R00191, EC 3.1.4.17, 3.1.4.53). Catalysed by cAMP-specific phosphodiesterase 4: PDE4D (142027308), PDE4A (142029898), PDE4B (142035304), PDE4C (142035659); cGMP-inhibited 3',5'-cyclic phosphodiesterase B: PDE3B (142040305); dual 3',5'-cyclic-AMP and -GMP phosphodiesterase 11: PDE11A (142031628); calcium/calmodulin-dependent 3',5'-cyclic nucleotide phosphodiesterase: PDE1A (142031216), PDE1B (142041019), PDE1C (142043029); cGMP-dependent 3',5'-cyclic phosphodiesterase: PDE2A (142041460); high affinity cAMP-specific 3',5'-cyclic phosphodiesterase 7: PDE7A (142029086), PDE7B (142034451); high affinity cAMP-specific and IBMX-insensitive 3',5'-cyclic phosphodiesterase 8: PDE8B (142027292), PDE8A (142039049); cAMP and cAMP-inhibited cGMP 3',5'-cyclic phosphodiesterase 10: PDE10A (142034572); cGMP-inhibited 3',5'-cyclic phosphodiesterase A: PDE3A (142042007).
* GMP => IMP. IMP + Ammonia + NADP+ <=> GMP + NADPH + H+ (R01134, EC 1.7.1.7). Catalysed by GMP reductase: GMPR (142042309).
* Guanine => GMP. GMP + Diphosphate <=> Guanine + 5-Phospho-alpha-D-ribose 1-diphosphate (R01229, EC 2.4.2.8). Catalysed by hypoxanthine phosphoribosyltransferase: 142036246, HPRT1.
* GDP => GMP. GDP + H2O <=> GMP + Orthophosphate (R00328, EC 3.6.1.5, 3.6.1.6). Catalysed by apyrase: ENTPD3, ENTPD1, 142043670, 142043671, ENTPD8; ectonucleoside triphosphate diphosphohydrolase 5/6: ENTPD5 (142032086), ENTPD6 (142037804); soluble calcium-activated nucleotidase 1: CANT1 (142038405); ectonucleoside triphosphate diphosphohydrolase 4: ENTPD4 (142038276).
* dGTP => dGMP. dGTP + H2O <=> dGMP + Diphosphate (R01855, EC 3.6.1.-). Catalysed by XTP/dITP diphosphohydrolase: ITPA (142035852).
* dGMP <=> Deoxyguanosine. dGMP + H2O <=> Deoxyguanosine + Orthophosphate (R01968, EC 3.1.3.5, 3.1.3.89). Catalysed by 5'-nucleotidase: NT5C2, 142038371, NT5C, 142039921, NT5C1A, NT5C1B, NT5M; 5'-deoxynucleotidase: HDDC2; 5'-nucleotidase: NT5E.
* Deoxyguanosine <=> dGMP. ATP + Deoxyguanosine <=> ADP + dGMP (R01967, EC 2.7.1.113). Catalysed by deoxycitidine/deoxyadenosine/deoxyguanosine kinase: DCK, 142044406; deoxyguanosine kinase: DGUOK (142037655).
* N6-Succino-2-amino-2'-deoxyadenylate => dZMP. N6-Succino-2-amino-2'-deoxyadenylate <=> dZMP + Fumarate (R12851, EC 4.3.2.2). Catalysed by adenylosuccinate lyase: ADSL.
* dZDP => dZTP. dZDP + ATP <=> dZTP + ADP (R12853, EC 2.7.4.6). Catalysed by nucleoside-diphosphate kinase: NME4, NME3, NME6, NME7, 142038730, 142038731.
* GTP => GDP. GTP + H2O <=> GDP + Orthophosphate (R00335, EC 3.6.1.5). Catalysed by apyrase: ENTPD3, ENTPD1, 142043670, 142043671, ENTPD8.
* GTP => GMP. GTP + H2O <=> GMP + Diphosphate (R00426, EC 3.6.1.9). Catalysed by ectonucleotide pyrophosphatase/phosphodiesterase family member 1/3: ENPP1, ENPP3.
* Guanosine 3'-diphosphate 5'-triphosphate <=> Guanosine 3',5'-bis(diphosphate). Guanosine 3'-diphosphate 5'-triphosphate + H2O <=> Guanosine 3',5'-bis(diphosphate) + Orthophosphate (R03409, EC 3.6.1.11). Catalysed by exopolyphosphatase: PRUNE1 (142036941).
* GTP => 3',5'-Cyclic GMP. GTP <=> 3',5'-Cyclic GMP + Diphosphate (R00434, EC 4.6.1.1, 4.6.1.2). Catalysed by adenylate cyclase 1: ADCY1; adenylate cyclase 2: ADCY2; adenylate cyclase 3: ADCY3; adenylate cyclase 5: ADCY5; adenylate cyclase 6: ADCY6; adenylate cyclase 7: ADCY7; adenylate cyclase 8: ADCY8; adenylate cyclase 9: ADCY9; guanylate cyclase soluble subunit alpha: GUCY1A1 (142031764), GUCY1A2 (142041519); guanylate cyclase soluble subunit beta: GUCY1B1 (142031739), 142032777; heat-stable enterotoxin receptor: GUCY2C (142044843); guanylate cyclase 2D/E: GUCY2D (142037682); atrial natriuretic peptide receptor 1: NPR1 (142036997); atrial natriuretic peptide receptor 2: NPR2 (142026454), 142027149.
* 3',5'-Cyclic GMP => GMP. 3',5'-Cyclic GMP + H2O <=> GMP (R01234, EC 3.1.4.17, 3.1.4.35). Catalysed by cGMP-inhibited 3',5'-cyclic phosphodiesterase B: PDE3B; dual 3',5'-cyclic-AMP and -GMP phosphodiesterase 11: PDE11A; calcium/calmodulin-dependent 3',5'-cyclic nucleotide phosphodiesterase: PDE1A, PDE1B, PDE1C; rod cGMP-specific 3',5'-cyclic phosphodiesterase subunit beta: PDE6B (142027262); cone cGMP-specific 3',5'-cyclic phosphodiesterase subunit alpha': PDE6C (142030238); retinal rod rhodopsin-sensitive cGMP 3',5'-cyclic phosphodiesterase subunit delta: PDE6D (142032665); retinal rod rhodopsin-sensitive cGMP 3',5'-cyclic phosphodiesterase subunit gamma: PDE6G (142038412); retinal cone rhodopsin-sensitive cGMP 3',5'-cyclic phosphodiesterase subunit gamma: PDE6H (142044927); high affinity cGMP-specific 3',5'-cyclic phosphodiesterase 9: PDE9A (142033605); cGMP-specific 3',5'-cyclic phosphodiesterase: PDE5A (142035290); cGMP-dependent 3',5'-cyclic phosphodiesterase: PDE2A; cAMP and cAMP-inhibited cGMP 3',5'-cyclic phosphodiesterase 10: PDE10A; cGMP-inhibited 3',5'-cyclic phosphodiesterase A: PDE3A.
* GTP => P1,P4-Bis(5'-guanosyl) tetraphosphate. P1,P4-Bis(5'-guanosyl) tetraphosphate + H2O <=> GTP + GMP (R01232, EC 3.6.1.17). Catalysed by bis(5'-nucleosidyl)-tetraphosphatase: NUDT2.
* P1,P3-Bis(5'-adenosyl) triphosphate => ADP. P1,P3-Bis(5'-adenosyl) triphosphate + H2O <=> ADP + AMP (R00187, EC 3.6.1.29). Catalysed by bis(5'-adenosyl)-triphosphatase: FHIT (142042534); ectonucleotide pyrophosphatase/phosphodiesterase family member 4: ENPP4 (142040772).
* ITP => IDP. ITP + H2O <=> IDP + Orthophosphate (R00719, EC 3.6.1.5). Catalysed by apyrase: ENTPD3, ENTPD1, 142043670, 142043671, ENTPD8.
* IDP <=> ITP. ATP + IDP <=> ADP + ITP (R00722, EC 2.7.4.6). Catalysed by nucleoside-diphosphate kinase: NME4, NME3, NME6, NME7, 142038730, 142038731; adenylate/nucleoside-diphosphate kinase: AK9.
* ITP => IMP. ITP + H2O <=> IMP + Diphosphate (R00720, EC 3.6.1.66). Catalysed by XTP/dITP diphosphohydrolase: ITPA.
* IDP => IMP. IDP + H2O <=> IMP + Orthophosphate (R00961, EC 3.6.1.5, 3.6.1.6). Catalysed by apyrase: ENTPD3, ENTPD1, 142043670, 142043671, ENTPD8; ectonucleoside triphosphate diphosphohydrolase 5/6: ENTPD5, ENTPD6; soluble calcium-activated nucleotidase 1: CANT1; ectonucleoside triphosphate diphosphohydrolase 4: ENTPD4.
* ADP-ribose => D-Ribose 5-phosphate. ADP-ribose + H2O <=> AMP + D-Ribose 5-phosphate (R01054, EC 3.6.1.13, 3.6.1.53). Catalysed by manganese-dependent ADP-ribose/CDP-alcohol diphosphatase: ADPRM (142038899); ADP-ribose diphosphatase / 8-oxo-dGDP phosphatase / ADP-D-ribose pyrophosphorylase: NUDT5 (142029739); ADP-ribose diphosphatase: NUDT9 (142033906).
* alpha-D-Ribose 1-phosphate <=> D-Ribose 5-phosphate (R01057, EC 5.4.2.2, 5.4.2.7). Catalysed by phosphoglucomutase: PGM1 (142035291); phosphoglucomutase / phosphopentomutase: PGM2 (142029444).
* P1,P4-Bis(5'-xanthosyl) tetraphosphate => XTP. P1,P4-Bis(5'-xanthosyl) tetraphosphate + H2O <=> XTP + Xanthosine 5'-phosphate (R02805, EC 3.6.1.17). Catalysed by bis(5'-nucleosidyl)-tetraphosphatase: NUDT2.
* XTP => Xanthosine 5'-phosphate. XTP + H2O <=> Xanthosine 5'-phosphate + Diphosphate (R02720, EC 3.6.1.66). Catalysed by XTP/dITP diphosphohydrolase: ITPA.
* dIDP <=> dITP. ATP + dIDP <=> ADP + dITP (R03530, EC 2.7.4.6). Catalysed by nucleoside-diphosphate kinase: NME4, NME3, NME6, NME7, 142038730, 142038731; adenylate/nucleoside-diphosphate kinase: AK9.
* dITP => 2'-Deoxyinosine 5'-phosphate. dITP + H2O <=> 2'-Deoxyinosine 5'-phosphate + Diphosphate (R03531, EC 3.6.1.66). Catalysed by XTP/dITP diphosphohydrolase: ITPA.

Name of this pathway: Purine metabolism - Buteo buteo (common buzzard)
KEGG pathway bbut00230
Class: Metabolism > Nucleotide metabolism

[Modules complete in this genome]
* Adenine ribonucleotide biosynthesis, IMP => ADP,ATP (M00049)
* Deoxyribonucleotide biosynthesis, ADP/GDP/CDP/UDP => dATP/dGTP/dCTP/dUTP (M00053)
* PRPP biosynthesis, ribose-5P => PRPP (M00005)
